Organism: Oerskovia KBS0722, genome GCF_005937995.2 (Actinomycetota); 11 of 12 orthologous groups of one pathway present.

- MetL1, Aspartate kinase (COG0527; EC 2.7.2.4): FFI11_RS00965 (WP_138822672.1, 439 aa)
- Asd, Aspartate-semialdehyde dehydrogenase (COG0136; EC 1.2.1.11): FFI11_RS00960 (WP_138822674.1, 359 aa)
- DapA, 4-hydroxy-tetrahydrodipicolinate synthase (COG0329; EC 4.3.3.7): FFI11_RS07530 (WP_246857798.1, 384 aa), FFI11_RS11375 (WP_138824773.1, 314 aa), FFI11_RS15840 (WP_138824079.1, 307 aa), FFI11_RS18720 (WP_138823176.1, 324 aa), FFI11_RS19740 (WP_210410948.1, 336 aa)
- DapB, 4-hydroxy-tetrahydrodipicolinate reductase (COG0289; EC 1.17.1.8): FFI11_RS11345 (WP_256377424.1, 250 aa)
- DapD, Tetrahydrodipicolinate N-succinyltransferase (COG2171; EC 2.3.1.117): FFI11_RS16700 (WP_138823829.1, 327 aa)
- AbgB, N-acetyldiaminopimelate deacetylase (COG1473; EC 3.5.1.47): FFI11_RS16600 (WP_138827286.1, 398 aa)
- DapF, Diaminopimelate epimerase (COG0253; EC 5.1.1.7): FFI11_RS11530 (WP_138824748.1, 327 aa)
- LysA, Diaminopimelate decarboxylase (COG0019; EC 4.1.1.20): FFI11_RS17715 (WP_210411103.1, 460 aa)
- ARO8, 2-aminoadipate aminotransferase (COG1167; EC 2.6.1.39): FFI11_RS03705 (WP_210410997.1, 443 aa), FFI11_RS09205 (WP_138825364.1, 554 aa), FFI11_RS14170 (WP_246857600.1, 447 aa), FFI11_RS14850 (WP_138824232.1, 497 aa), FFI11_RS16505 (WP_138823891.1, 469 aa), FFI11_RS19245 (WP_246857691.1, 423 aa)
- LysX, LysW-2-aminoadipate ligase (COG0189; EC 6.3.2.43): FFI11_RS10375 (WP_138825013.1, 306 aa)
- Lys2b, 2-aminoadipate reductase (COG3320; EC 1.2.1.31): FFI11_RS07610 (WP_138825850.1, 1060 aa)
Not found in this genome: Saccharopine reductase (COG1748)

Pathway or system: Lysine biosynthesis.
